A KEGG organism pathway
Organism: Hippea maritima (Prokaryotes > Bacteria > Campylobacterota > Hippea)
The steps and any description are KEGG's general ones. This genome's genes are matched to them by orthology.

[Reaction sequence 1 (genes listed for only part of it)]
1. L-Aspartate => 4-Phospho-L-aspartate. ATP + L-Aspartate <=> ADP + 4-Phospho-L-aspartate (R00480, EC 2.7.2.4). Catalysed by aspartate kinase: Hipma_0032.
2. 4-Phospho-L-aspartate => L-Aspartate 4-semialdehyde. L-Aspartate 4-semialdehyde + Orthophosphate + NADP+ <=> 4-Phospho-L-aspartate + NADPH + H+ (R02291, EC 1.2.1.11). Catalysed by aspartate-semialdehyde dehydrogenase: Hipma_1109.
3. L-Aspartate 4-semialdehyde <=> L-Homoserine. L-Homoserine + NAD+ <=> L-Aspartate 4-semialdehyde + NADH + H+ (R01773, EC 1.1.1.3). Catalysed by homoserine dehydrogenase: Hipma_0861. Alternatively: L-Homoserine + NADP+ <=> L-Aspartate 4-semialdehyde + NADPH + H+ (R01775, EC 1.1.1.3). Catalysed by homoserine dehydrogenase: Hipma_0861.
4. L-Homoserine => O-Phospho-L-homoserine. Reaction R01771. No gene is listed for this step.
5. O-Phospho-L-homoserine => L-Threonine. O-Phospho-L-homoserine + H2O <=> L-Threonine + Orthophosphate (R01466, EC 4.2.3.1). Catalysed by threonine synthase: Hipma_1051.

[Further reactions]
* Glycine <=> L-Serine. 5,10-Methylenetetrahydrofolate + Glycine + H2O <=> Tetrahydrofolate + L-Serine (R00945, EC 2.1.2.1). Catalysed by glycine hydroxymethyltransferase: Hipma_1306.
* L-Serine => Pyruvate. L-Serine <=> Pyruvate + Ammonia (R00220, EC 4.3.1.19). Catalysed by threonine dehydratase: Hipma_1191.
* 3-Phospho-D-glycerate <=> 3-Phosphonooxypyruvate. 3-Phospho-D-glycerate + NAD+ <=> 3-Phosphonooxypyruvate + NADH + H+ (R01513, EC 1.1.1.95). Catalysed by D-3-phosphoglycerate dehydrogenase / 2-oxoglutarate reductase: Hipma_1636.
* L-Allothreonine => L-2-Amino-3-oxobutanoic acid. L-Allothreonine + NADP+ <=> L-2-Amino-3-oxobutanoic acid + NADPH + H+ (R10851, EC 1.1.1.381). Catalysed by 3-hydroxy acid dehydrogenase / malonic semialdehyde reductase: Hipma_0526.
* L-Threonine => 2-Oxobutanoate. L-Threonine <=> 2-Oxobutanoate + Ammonia (R00996, EC 4.3.1.19). Catalysed by threonine dehydratase: Hipma_1191.
* L-Serine => Phosphatidylserine. CDP-diacylglycerol + L-Serine <=> CMP + Phosphatidylserine (R01800, EC 2.7.8.8). Catalysed by CDP-diacylglycerol---serine O-phosphatidyltransferase: Hipma_0711.
* L-Serine => L-Tryptophan. L-Serine + Indoleglycerol phosphate <=> L-Tryptophan + D-Glyceraldehyde 3-phosphate + H2O (R02722, EC 4.2.1.20). Catalysed by tryptophan synthase alpha chain: Hipma_1566; tryptophan synthase beta chain: Hipma_1565; tryptophan synthase beta chain: Hipma_0432.
* 2-Phospho-D-glycerate <=> 3-Phospho-D-glycerate (R01518, EC 5.4.2.11, 5.4.2.12). Catalysed by 2,3-bisphosphoglycerate-dependent phosphoglycerate mutase: Hipma_0839; 2,3-bisphosphoglycerate-independent phosphoglycerate mutase: Hipma_0199.

The pathway described above: Glycine, serine and threonine metabolism - Hippea maritima
KEGG pathway hmr00260
Class: Metabolism > Amino acid metabolism
